One subsystem of EMBL GEMs Loktanella salsilacus DSM 16199, a genome-scale metabolic model of Loktanella salsilacus DSM 16199: 6 reactions and 5 genes.
The model file names no subsystems; reactions are grouped by the subsystem or pathway that their identifiers have in BiGG, VMH, KEGG or MetaCyc, so a group may be only a fragment of its pathway.

reaction | equation | compartment | EC | gene rule | PMID
Adenosine 5'-phosphosulfate reductase; | Adenosine 5'-phosphosulfate + Reduced thioredoxin → AMP + 2 H+ + Sulfite + Oxidized thioredoxin | cytosol | 1.8.4.10 | WP_090184110.1 | -
Sulfite reductase (NADPH2) | 5 H+ + 3 Nicotinamide adenine dinucleotide phosphate - reduced + Sulfite → 3 H2O + Hydrogen sulfide + 3 Nicotinamide adenine dinucleotide phosphate | cytosol | 1.8.1.2 | WP_090184107.1 and WP_090191701.1 | -
FMNH2 dependent monooxygenase | Reduced FMN + O2 + Taurine → Aminoacetaldehyde + FMN + H+ + H2O + Sulfite | cytosol | - | WP_090189760.1 | -
Aminoacetaldehyde oxidation | Aminoacetaldehyde + H2O + Nicotinamide adenine dinucleotide → Glycine + 2 H+ + Nicotinamide adenine dinucleotide - reduced | cytosol | - | WP_090186380.1 | -
Metanesulfonate reductase  NADPH2 | 3 H2O + 3 Nicotinamide adenine dinucleotide phosphate + Methanethiol ⇌ 4 H+ + Methanesulfonate + 3 Nicotinamide adenine dinucleotide phosphate - reduced | cytosol | 1.8.2.2 | - | -
Sulfite reductase (menaquinol) periplasmic | 3 Menaquinol 8 [cytosol] + 2 H+ [periplasm] + Sulfite [periplasm] → 3 Menaquinone 8 [cytosol] + 3 H2O [periplasm] + Hydrogen sulfide [periplasm] | several | - | - | -

Subsystem: Sulfur metabolism